Other glycan degradation - Caldicellulosiruptor owensensis
KEGG pathway cow00511
Organism: Caldicellulosiruptor owensensis (Prokaryotes > Bacteria > other Bacillota > Caldicellulosiruptor)
The steps and any description are KEGG's general ones. This genome's genes are matched to them by orthology.
Class: Metabolism > Glycan biosynthesis and metabolism

[Genes]
Calow_0706: glycoside hydrolase family 2 sugar binding protein [K01190; EC 3.2.1.23]
Calow_2098: glycoside hydrolase family 2 TIM barrel [K01190; EC 3.2.1.23]
Calow_0162: glycoside hydrolase family 2 sugar binding protein [K01192; EC 3.2.1.25]
Calow_1754: Alpha-L-fucosidase [K01206; EC 3.2.1.51]
Calow_1765: Alpha-L-fucosidase [K15923; EC 3.2.1.51]
